Organism: Caenorhabditis remanei. Proteins placed by automatic annotation (unreviewed entries).

Other members. Genes: Cre-mvk-1 (CRE_02919, E3LWP3), CRE_18070 (E3MTV4), FL82_09393 (A0A261AD63), FL82_13791 (A0A261B2N2)

Pathway: isopentenyl diphosphate biosynthesis via mevalonate pathway (isoprenoid biosynthesis) in Caenorhabditis remanei.
